Phosphatidylglycerol biosynthesis in Rhodothalassium salexigens DSM 2132

Class: Phospholipid metabolism. Proteins placed by automatic annotation (unreviewed entries).

Sub-pathway: phosphatidylglycerol from CDP-diacylglycerol
Step 2 of 2: phosphatidylglycerophosphatase (EC 3.1.3.27). Genes: EV659_101165 (A0A4R2PRB7)
  a 1,2-diacyl-sn-glycero-3-phospho-(1'-sn-glycero-3'-phosphate) + H2O = a 1,2-diacyl-sn-glycero-3-phospho-(1'-sn-glycerol) + phosphate [RHEA:33751]
